One subsystem of EMBL GEMs Labilibacter marinus Y11, a genome-scale metabolic model of Labilibacter marinus Y11: 24 reactions and 22 genes.
The model file names no subsystems; reactions are grouped by the subsystem or pathway that their identifiers have in BiGG, VMH, KEGG or MetaCyc, so a group may be only a fragment of its pathway.

1. Acetylornithine deacetylase, EC 3.5.1.16
   N2-Acetyl-L-ornithine + H2O → Acetate + Ornithine  (cytosol)
   Genes: WP_066629660.1

2. Ornithine carbamoyltransferase, EC 2.1.3.3
   Carbamoyl phosphate + Ornithine ⇌ L-Citrulline + H+ + Phosphate  (cytosol)
   Genes: WP_066629663.1

3. Argininosuccinate synthase, EC 6.3.4.5
   L-Aspartate + ATP + L-Citrulline → AMP + N(omega)-(L-Arginino)succinate + H+ + Diphosphate  (cytosol)
   Genes: WP_066629682.1

4. Argininosuccinate lyase, EC 4.3.2.1
   N(omega)-(L-Arginino)succinate ⇌ L-Arginine + Fumarate  (cytosol)
   Genes: WP_066629658.1

5. Arginine decarboxylase, EC 4.1.1.19
   L-Arginine + H+ → Agmatine + CO2  (cytosol)
   Genes: WP_075590525.1

6. Agmatinase, EC 3.5.3.11
   Agmatine + H2O → Putrescine + Urea  (cytosol)
   Genes: WP_075590526.1

7. Spermidine synthase, EC 2.5.1.16
   S-Adenosylmethioninamine + Putrescine → 5-Methylthioadenosine + H+ + Spermidine  (cytosol)
   Genes: WP_075591106.1

8. Methylthioadenosine nucleosidase, EC 3.2.2.9
   5-Methylthioadenosine + H2O → 5-Methylthio-D-ribose + Adenine  (cytosol)
   Genes: WP_075590374.1

9. Ornithine transaminase, EC 2.6.1.13
   2-Oxoglutarate + Ornithine → L-Glutamate + L-Glutamate 5-semialdehyde  (cytosol)
   Genes: WP_066629679.1

10. L-glutamate 5-semialdehyde dehydratase (spontaneous)
   L-Glutamate 5-semialdehyde → 1-Pyrroline-5-carboxylate + H+ + H2O  (cytosol)
   Genes: none (spontaneous)

11. 1-pyrroline-5-carboxylate dehydrogenase, EC 1.5.1.12
   1-Pyrroline-5-carboxylate + 2 H2O + Nicotinamide adenine dinucleotide → L-Glutamate + H+ + Nicotinamide adenine dinucleotide - reduced  (cytosol)
   Genes: WP_066632276.1

12. N-acetylglutamate synthase, EC 2.3.1.1
   Acetyl-CoA + L-Glutamate → N-Acetyl-L-glutamate + Coenzyme A + H+  (cytosol)

13. Acetylglutamate kinase, EC 2.7.2.8
   N-Acetyl-L-glutamate + ATP → N-Acetyl-L-glutamyl 5-phosphate + ADP  (cytosol)
   Genes: WP_066629959.1

14. N-acetyl-g-glutamyl-phosphate reductase, EC 1.2.1.38
   N-Acetyl-L-glutamate 5-semialdehyde + Nicotinamide adenine dinucleotide phosphate + Phosphate ⇌ N-Acetyl-L-glutamyl 5-phosphate + H+ + Nicotinamide adenine dinucleotide phosphate - reduced  (cytosol)
   Genes: WP_066629961.1

15. Acetylornithine transaminase, EC 2.6.1.11
   N2-Acetyl-L-ornithine + 2-Oxoglutarate ⇌ N-Acetyl-L-glutamate 5-semialdehyde + L-Glutamate  (cytosol)
   Genes: WP_066629679.1

16. Glutamate 5-kinase, EC 2.7.2.11
   ATP + L-Glutamate → ADP + L-Glutamate 5-phosphate  (cytosol)
   Genes: WP_066629673.1

17. Glutamate-5-semialdehyde dehydrogenase, EC 1.2.1.41
   L-Glutamate 5-phosphate + H+ + Nicotinamide adenine dinucleotide phosphate - reduced → L-Glutamate 5-semialdehyde + Nicotinamide adenine dinucleotide phosphate + Phosphate  (cytosol)
   Genes: WP_066629666.1

18. Pyrroline-5-carboxylate reductase, EC 1.5.1.2
   1-Pyrroline-5-carboxylate + 2 H+ + Nicotinamide adenine dinucleotide phosphate - reduced → Nicotinamide adenine dinucleotide phosphate + L-Proline  (cytosol)
   Genes: WP_066629675.1

19. Pyrroline-5-carboxylate reductase(nadh), EC 1.5.99.8
   1-Pyrroline-5-carboxylate + 2 H+ + Nicotinamide adenine dinucleotide - reduced → Nicotinamide adenine dinucleotide + L-Proline  (cytosol)
   Genes: WP_066629675.1

20. Adenosylmethionine decarboxylase, EC 4.1.1.50
   S-Adenosyl-L-methionine + H+ → S-Adenosylmethioninamine + CO2  (cytosol)

21. Aminopeptidase (pro-gly)
   H2O + L-Prolinylglycine → Glycine + L-Proline  (cytosol)
   Genes: WP_066628252.1 or WP_075591248.1

22. Carbamoyl-phosphate synthase (glutamine-hydrolysing), EC 6.3.5.5
   2 ATP + L-Glutamine + H2O + Bicarbonate → 2 ADP + Carbamoyl phosphate + L-Glutamate + 2 H+ + Phosphate  (cytosol)
   Genes: WP_066629691.1 or (WP_066629691.1 and WP_066629958.1)

23. Succinate-semialdehyde dehydrogenase (NAD), EC 1.2.1.24
   H2O + Nicotinamide adenine dinucleotide + Succinic semialdehyde → 2 H+ + Nicotinamide adenine dinucleotide - reduced + Succinate  (cytosol)
   Genes: WP_066626965.1 or WP_066629730.1

24. Succinate-semialdehyde dehydrogenase (NADP), EC 1.2.1.79
   H2O + Nicotinamide adenine dinucleotide phosphate + Succinic semialdehyde → 2 H+ + Nicotinamide adenine dinucleotide phosphate - reduced + Succinate  (cytosol)
   Genes: WP_066626965.1 or WP_066629730.1 or WP_075590519.1

Subsystem: Arginine and proline metabolism